Lipid IV(A) biosynthesis in Serpentinimonas raichei

Class: Glycolipid biosynthesis. Proteins placed by automatic annotation (unreviewed entries).

Sub-pathway: lipid IV(A) from (3R)-3-hydroxytetradecanoyl-[acyl-carrier-protein] and UDP-N-acetyl-alpha-D-glucosamine
Step 1 of 6: acyl-[acyl-carrier-protein]--UDP-N-acetylglucosamine O-acyltransferase (EC 2.3.1.129). Genes: lpxA (SRAA_0732, A0A060NG29)
  a (3R)-hydroxyacyl-[ACP] + UDP-N-acetyl-alpha-D-glucosamine = a UDP-3-O-[(3R)-3-hydroxyacyl]-N-acetyl-alpha-D-glucosamine + holo-[ACP] [RHEA:67812]
Step 2 of 6: UDP-3-O-acyl-N-acetylglucosamine deacetylase (EC 3.5.1.108). Genes: lpxC (SRAA_1996, A0A060NKN3)
  a UDP-3-O-[(3R)-3-hydroxyacyl]-N-acetyl-alpha-D-glucosamine + H2O = a UDP-3-O-[(3R)-3-hydroxyacyl]-alpha-D-glucosamine + acetate [RHEA:67816]
Step 4 of 6: UDP-2,3-diacylglucosamine diphosphatase (EC 3.6.1.54). Genes: lpxH (SRAA_1254, A0A060NNJ6)
  UDP-2-N,3-O-bis[(3R)-3-hydroxytetradecanoyl]-alpha-D-glucosamine + H2O = 2-N,3-O-bis[(3R)-3-hydroxytetradecanoyl]-alpha-D-glucosaminyl 1-phosphate + UMP + 2 H(+) [RHEA:25213]
Step 6 of 6: tetraacyldisaccharide 4'-kinase (EC 2.7.1.130). Genes: lpxK (SRAA_0909, A0A060NMM2)
  a lipid A disaccharide + ATP = a lipid IVA + ADP + H(+) [RHEA:67840]
